Methylamine degradation in Mucilaginibacter yixingensis

Class: One-carbon metabolism. Proteins placed by automatic annotation (unreviewed entries).

Other members. Genes: C8P68_11411 (A0A2T5J4D6)
